Pathway: D-Amino acid metabolism - Methylomonas sp. LW13
KEGG pathway metl00470
Organism: Methylomonas sp. LW13 (Prokaryotes > Bacteria > other Gammaproteobacteria > Methylomonas)
Projected from a reference pathway through KEGG orthologs, so not all of it need apply to this organism.
Class: Metabolism > Metabolism of other amino acids

Reactions:
- D-Ornithine <=> 5-Amino-2-oxopentanoic acid. D-Ornithine + 2-Oxo acid <=> 5-Amino-2-oxopentanoic acid + D-Amino acid (R02459, EC 2.6.1.21). Catalysed by D-alanine transaminase: U737_18615.
- D-Arginine <=> 5-Guanidino-2-oxopentanoate. D-Arginine + 2-Oxo acid <=> 5-Guanidino-2-oxopentanoate + D-Amino acid (R02924, EC 2.6.1.21). Catalysed by D-alanine transaminase: U737_18615.
- L-Alanine <=> D-Alanine (R00401, EC 5.1.1.1). Catalysed by alanine racemase: alr (U737_20715).
- D-Alanine <=> Pyruvate. D-Alanine + 2-Oxoglutarate <=> Pyruvate + D-Glutamate (R01148, EC 2.6.1.21). Catalysed by D-alanine transaminase: U737_18615.
- D-Alanine => D-Alanyl-D-alanine. ATP + 2 D-Alanine <=> ADP + Orthophosphate + D-Alanyl-D-alanine (R01150, EC 6.3.2.4). Catalysed by D-alanine-D-alanine ligase: U737_22740.
- D-Alanine <=> Pyruvate. D-Amino acid + Pyruvate <=> 2-Oxo acid + D-Alanine (R01344, EC 2.6.1.21). Catalysed by D-alanine transaminase: U737_18615.
- D-Glutamate => UDP-N-acetylmuramoyl-L-alanyl-D-glutamate. ATP + UDP-N-acetylmuramoyl-L-alanine + D-Glutamate <=> ADP + Orthophosphate + UDP-N-acetylmuramoyl-L-alanyl-D-glutamate (R02783, EC 6.3.2.9). Catalysed by UDP-N-acetylmuramoylalanine--D-glutamate ligase: U737_22715.
- L-Glutamate <=> D-Glutamate (R00260, EC 5.1.1.3). Catalysed by glutamate racemase: murI (U737_02195).
- D-Phenylalanine <=> Phenylpyruvate. D-Phenylalanine + 2-Oxoglutarate <=> Phenylpyruvate + D-Glutamate (R01582, EC 2.6.1.21). Catalysed by D-alanine transaminase: U737_18615.
- LL-2,6-Diaminoheptanedioate <=> meso-2,6-Diaminoheptanedioate (R02735, EC 5.1.1.7). Catalysed by diaminopimelate epimerase: U737_22580.
- meso-2,6-Diaminoheptanedioate => L-Lysine. meso-2,6-Diaminoheptanedioate <=> L-Lysine + CO2 (R00451, EC 4.1.1.20). Catalysed by diaminopimelate decarboxylase: lysA (U737_22585).
- D-Lysine => 6-Amino-2-oxohexanoate. D-Lysine + 2-Oxo acid <=> 6-Amino-2-oxohexanoate + D-Amino acid (R02851, EC 2.6.1.21). Catalysed by D-alanine transaminase: U737_18615.
